Coenzyme F0 biosynthesis in Sphingobium psychrophilum

Class: Cofactor biosynthesis. Proteins placed by automatic annotation (unreviewed entries).

Member: 5-amino-6-(D-ribitylamino)uracil--L-tyrosine 4-hydroxyphenyl transferase (EC 2.5.1.147); 7,8-didemethyl-8-hydroxy-5-deazariboflavin synthase (EC 4.3.1.32). Genes: cofH (HHL08_04190, A0A7X9WSY3)
  5-amino-6-(D-ribitylamino)uracil + L-tyrosine + S-adenosyl-L-methionine = 5-amino-5-(4-hydroxybenzyl)-6-(D-ribitylimino)-5,6-dihydrouracil + 2-iminoacetate + 5'-deoxyadenosine + L-methionine + H(+) [RHEA:55200]
  5-amino-5-(4-hydroxybenzyl)-6-(D-ribitylimino)-5,6-dihydrouracil + S-adenosyl-L-methionine = 7,8-didemethyl-8-hydroxy-5-deazariboflavin + 5'-deoxyadenosine + L-methionine + NH4(+) + H(+) [RHEA:55204]
